A KEGG organism pathway
Organism: Serratia inhibens (Prokaryotes > Bacteria > Enterobacteria > Serratia)
Derived from the reference map by orthology, which does not show that the pathway is active here.

## Genes
  rpoA (Q5A_023550): DNA-directed RNA polymerase subunit alpha [K03040; EC 2.7.7.6]
  rpoB (Q5A_001315): DNA-directed RNA polymerase subunit beta [K03043; EC 2.7.7.6]
  rpoC (Q5A_001320): DNA-directed RNA polymerase subunit beta' [K03046; EC 2.7.7.6]
  rpoZ (Q5A_025230): DNA-directed RNA polymerase subunit omega [K03060; EC 2.7.7.6]

This pathway is RNA polymerase - Serratia inhibens.
KEGG pathway sply03020
Class: Genetic Information Processing > Transcription
